Lelliottia_amnigena_S28_bc28_testmultiplegenomes (TheMEMOLab/SalmonMicrobialGenomeAtlas_SMGA): biotin biosynthesis I
Organism: Lelliottia amnigena
8 reactions and 6 genes.
The model file names no subsystems; reactions are grouped by the subsystem or pathway that their identifiers have in BiGG, VMH, KEGG or MetaCyc, so a group may be only a fragment of its pathway.

1. biotin synthase (R_rxn17731), EC 2.8.1.6
   2 S-Adenosyl-L-methionine + L-Cysteine + Dethiobiotin => 2 L-Methionine + L-Alanine + Biotin + 2 5'-Deoxyadenosine  (cytosol)
   Genes: Lelliottia_amnigena_S28_bc28__testmultiplegenomes.RAST.CDS.968

2. 3 oxo glutaryl acp methyl ester synthase (R_rxn47768)
   Malonyl-[acyl-carrier protein] + Malonyl-acp-methyl-ester <=> CO2 + ACP + 3-Ketoglutaryl-ACP-methyl-ester  (cytosol)
   Genes: Lelliottia_amnigena_S28_bc28__testmultiplegenomes.RAST.CDS.3734 or Lelliottia_amnigena_S28_bc28__testmultiplegenomes.RAST.CDS.621

3. 3 oxo glutaryl acp methyl ester reductase (R_rxn21857), EC 1.1.1.100
   H+ + NADPH + 3-Ketoglutaryl-ACP-methyl-ester <=> NADP+ + 3-Hydroxyglutaryl-ACP-methyl-ester  (cytosol)
   Genes: Lelliottia_amnigena_S28_bc28__testmultiplegenomes.RAST.CDS.623

4. RXN 11477c (R_rxn21858), EC 4.2.1.59
   3-Hydroxyglutaryl-ACP-methyl-ester => H2O + Enoylglutaryl-ACP-methyl-esters  (cytosol)
   Genes: Lelliottia_amnigena_S28_bc28__testmultiplegenomes.RAST.CDS.1484

5. RXN 11478c (R_rxn21859), EC 1.3.1.10
   H+ + NADPH + Enoylglutaryl-ACP-methyl-esters <=> NADP+ + Glutaryl-ACP-methyl-esters  (cytosol)
   Genes: Lelliottia_amnigena_S28_bc28__testmultiplegenomes.RAST.CDS.4539

6. RXN 11479c (R_rxn21860), EC 2.3.1.41
   Malonyl-[acyl-carrier protein] + Glutaryl-ACP-methyl-esters => CO2 + ACP + 3-Ketopimeloyl-ACP-methyl-esters  (cytosol)
   Genes: Lelliottia_amnigena_S28_bc28__testmultiplegenomes.RAST.CDS.3734

7. 3 oxo pimeloyl acp methyl ester reductase (R_rxn21861), EC 1.1.1.100
   H+ + NADPH + 3-Ketopimeloyl-ACP-methyl-esters <=> NADP+ + 3-hydroxypimeloyl-ACP-methyl-esters  (cytosol)
   Genes: Lelliottia_amnigena_S28_bc28__testmultiplegenomes.RAST.CDS.623

8. RXN 11481c (R_rxn21862), EC 4.2.1.59
   3-hydroxypimeloyl-ACP-methyl-esters => H2O + Enoylpimeloyl-ACP-methyl-esters  (cytosol)
   Genes: Lelliottia_amnigena_S28_bc28__testmultiplegenomes.RAST.CDS.1484